# Fructose and mannose metabolism - Caldalkalibacillus thermarum
KEGG pathway cthu00051
Organism: Caldalkalibacillus thermarum (Prokaryotes > Bacteria > Bacilli > Caldalkalibacillus)
Derived from the reference map by orthology, which does not show that the pathway is active here.
Only part of this genome's gene assignments is listed here.
Class: Metabolism > Carbohydrate metabolism

Reactions
- D-Fructose => D-Fructose 6-phosphate. ATP + D-Fructose <=> ADP + D-Fructose 6-phosphate (R00760, EC 2.7.1.4). Catalysed by fructokinase: HUR95_01185.
- D-Fructose 6-phosphate => D-Fructose 1,6-bisphosphate. ATP + D-Fructose 6-phosphate <=> ADP + D-Fructose 1,6-bisphosphate (R00756, EC 2.7.1.11). Catalysed by 6-phosphofructokinase 1: pfkA (HUR95_06785).
- D-Fructose 1,6-bisphosphate => D-Fructose 6-phosphate. D-Fructose 1,6-bisphosphate + H2O <=> D-Fructose 6-phosphate + Orthophosphate (R00762, EC 3.1.3.11). Catalysed by fructose-1,6-bisphosphatase II: glpX (HUR95_01860).
- D-Fructose 1,6-bisphosphate <=> D-Glyceraldehyde 3-phosphate. D-Fructose 1,6-bisphosphate <=> Glycerone phosphate + D-Glyceraldehyde 3-phosphate (R01068, EC 4.1.2.13). Catalysed by fructose-bisphosphate aldolase, class II: fba (HUR95_01875).
- D-Glyceraldehyde 3-phosphate <=> Glycerone phosphate (R01015, EC 5.3.1.1). Catalysed by triosephosphate isomerase (TIM): tpiA (HUR95_17060).
- D-Fructose 1-phosphate <=> Glycerone phosphate + D-Glyceraldehyde (R02568, EC 4.1.2.13). Catalysed by fructose-bisphosphate aldolase, class II: fba.
- D-Fructose 1-phosphate => D-Fructose 1,6-bisphosphate. ATP + D-Fructose 1-phosphate <=> ADP + D-Fructose 1,6-bisphosphate (R13203, EC 2.7.1.56). Catalysed by 1-phosphofructokinase: pfkB (HUR95_08515).
- D-Fructose => D-Fructose 1-phosphate. Protein N(pi)-phospho-L-histidine + D-Fructose <=> Protein histidine + D-Fructose 1-phosphate (R03232, EC 2.7.1.202). Catalysed by fructose PTS system EIIA component: HUR95_08525.
- L-Fuculose 1-phosphate => (S)-Lactaldehyde + Glycerone phosphate. L-Fuculose 1-phosphate <=> Glycerone phosphate + (S)-Lactaldehyde (R02262, EC 4.1.2.17). Catalysed by L-fuculose-phosphate aldolase: HUR95_02360.
- D-Allose 6-phosphate <=> D-Allulose 6-phosphate (R09030, EC 5.3.1.6). Catalysed by ribose 5-phosphate isomerase B: rpiB (HUR95_01795).
